Organism: Thalassospira mesophila. Proteins placed by automatic annotation (unreviewed entries).

Sub-pathway: glutaryl-CoA from L-lysine
Step 6 of 6: dihydrolipoyllysine-residue succinyltransferase (EC 2.3.1.61). Genes: TMES_04540 (A0A1Y2L1K1)
  N(6)-[(R)-dihydrolipoyl]-L-lysyl-[protein] + succinyl-CoA = N(6)-[(R)-S(8)-succinyldihydrolipoyl]-L-lysyl-[protein] + CoA [RHEA:15213]

Pathway: L-lysine degradation via saccharopine pathway (amino-acid degradation) in Thalassospira mesophila.
